One carbon pool by folate - Phaeobacter bryozoorum
KEGG pathway pbrz00670
Organism: Phaeobacter bryozoorum (Prokaryotes > Bacteria > Alphaproteobacteria > Phaeobacter)
Genes are placed on KEGG's reference pathway by orthology. The organism may not use every step.
Only part of this genome's gene assignments is listed here.
Class: Metabolism > Metabolism of cofactors and vitamins

[C1-unit interconversion, prokaryotes (module M00140, partly present)]
(1) Tetrahydrofolate <=> 5,10-Methylenetetrahydrofolate. 5,10-Methylenetetrahydrofolate + Glycine + H2O <=> Tetrahydrofolate + L-Serine (R00945, EC 2.1.2.1). Catalysed by glycine hydroxymethyltransferase: glyA (ACEQPH_12385).
(2) 5,10-Methylenetetrahydrofolate <=> 5,10-Methenyltetrahydrofolate. 5,10-Methylenetetrahydrofolate + NADP+ <=> 5,10-Methenyltetrahydrofolate + NADPH (R01220, EC 1.5.1.5). Catalysed by methylenetetrahydrofolate dehydrogenase (NADP+) / methenyltetrahydrofolate cyclohydrolase: folD (ACEQPH_15450).
(3) 5,10-Methenyltetrahydrofolate <=> 10-Formyltetrahydrofolate. 5,10-Methenyltetrahydrofolate + H2O <=> 10-Formyltetrahydrofolate + H+ (R01655, EC 3.5.4.9). Catalysed by methylenetetrahydrofolate dehydrogenase (NADP+) / methenyltetrahydrofolate cyclohydrolase: folD.
(4) 10-Formyltetrahydrofolate <=> Tetrahydrofolate. Reaction R00943.

[Methionine degradation (module M00035, partly present)]
(1) L-Methionine => S-Adenosyl-L-methionine. Orthophosphate + Diphosphate + S-Adenosyl-L-methionine <=> ATP + L-Methionine + H2O (R00177, EC 2.5.1.6). Catalysed by S-adenosylmethionine synthetase: metK (ACEQPH_16090).
(2) S-Adenosyl-L-methionine => S-Adenosyl-L-homocysteine. Reaction R04858.
(3) S-Adenosyl-L-homocysteine => L-Homocysteine. S-Adenosyl-L-homocysteine + H2O <=> Adenosine + L-Homocysteine (R00192, EC 3.13.2.1). Catalysed by adenosylhomocysteinase: ahcY (ACEQPH_01380).
(4) L-Serine + L-Homocysteine => L-Cystathionine. Reaction R01290.

[Further reactions]
Tetrahydrofolate <=> 5,10-Methylenetetrahydrofolate. [Protein]-S8-aminomethyldihydrolipoyllysine + Tetrahydrofolate <=> Dihydrolipoylprotein + 5,10-Methylenetetrahydrofolate + Ammonia (R04125, EC 2.1.2.10). Catalysed by glycine cleavage system T protein (aminomethyltransferase): gcvT (ACEQPH_18515).
5,10-Methenyltetrahydrofolate => Folinic acid. Folinic acid <=> 5,10-Methenyltetrahydrofolate + H2O (R02300, EC 2.1.2.10). Catalysed by glycine cleavage system T protein (aminomethyltransferase): gcvT.
10-Formyltetrahydrofolate <=> Tetrahydrofolate. 10-Formyltetrahydrofolate + 1-(5'-Phosphoribosyl)-5-amino-4-imidazolecarboxamide <=> Tetrahydrofolate + 1-(5'-Phosphoribosyl)-5-formamido-4-imidazolecarboxamide (R04560, EC 2.1.2.3). Catalysed by phosphoribosylaminoimidazolecarboxamide formyltransferase / IMP cyclohydrolase: purH (ACEQPH_00265).

[Other genes on the map]
lpdA (ACEQPH_09710): dihydrolipoyl dehydrogenase [K00382; EC 1.8.1.4]
lpdA (ACEQPH_16695): dihydrolipoyl dehydrogenase [K00382; EC 1.8.1.4]
